AGORA2 Dorea longicatena ERR2230069: Cholesterol metabolism
Organism: Dorea longicatena ERR2230069
4 reactions and 4 genes.

- Dimethylallyl diphosphate + Isopentenyl diphosphate -> Geranyl diphosphate + Diphosphate in the cytosol. Dimethylallyltranstransferase (EC 2.5.1.1), encoded by unknown genes and ERR2230069.contigs.RAST.CDS.2668 and unknown gene.
- Geranyl diphosphate + Isopentenyl diphosphate -> Farnesyl diphosphate + Diphosphate in the cytosol. Geranyltranstransferase (EC 2.5.1.10), encoded by ERR2230069.contigs.RAST.CDS.2668 and unknown genes.
- Farnesyl diphosphate + Isopentenyl diphosphate -> 2-trans,6-trans,10-trans-geranylgeranyl diphosphate(3-) + Diphosphate in the cytosol. Farnesyltranstransferase (EC 2.5.1.29), encoded by ERR2230069.contigs.RAST.CDS.2750 or ERR2230069.contigs.RAST.CDS.2751.
- Farnesyl diphosphate + Isopentenyl diphosphate -> Diphosphate + trans,trans,cis-Geranylgeranyl diphosphate in the cytosol. Farnesyltranstransferase (Trans, Trans, Cis-Geranylgeranyl Diphosphate-Generating) (EC 2.5.1.-), encoded by ERR2230069.contigs.RAST.CDS.2837.

Genes: ERR2230069.contigs.RAST.CDS.2668, ERR2230069.contigs.RAST.CDS.2750, ERR2230069.contigs.RAST.CDS.2751, ERR2230069.contigs.RAST.CDS.2837